# Terpenoid backbone biosynthesis - Panthera uncia (snow leopard)
KEGG pathway puc00900
Organism: Panthera uncia (snow leopard) (Eukaryotes > Animals > Mammals > Carnivora)
Genes are placed on KEGG's reference pathway by orthology. The organism may not use every step.
Class: Metabolism > Metabolism of terpenoids and polyketides

Terpenoids, also known as isoprenoids, are a large class of natural products consisting of isoprene (C5) units. There are two biosynthetic pathways, the mevalonate pathway and the non-mevalonate pathway or the MEP/DOXP pathway, for the terpenoid building blocks: isopentenyl diphosphate (IPP) and dimethylallyl diphosphate (DMAPP). The action of prenyltransferases then generates higher-order building blocks: geranyl diphosphate (GPP), farsenyl diphosphate (FPP), and geranylgeranyl diphosphate (GGPP), which are the precursors of monoterpenoids (C10), sesquiterpenoids (C15), and diterpenoids (C20), respectively. Condensation of these building blocks gives rise to the precursors of sterols (C30) and carotenoids (C40). The MEP/DOXP pathway is absent in higher animals and fungi, but in green plants the MEP/DOXP and mevalonate pathways co-exist in separate cellular compartments. The MEP/DOXP pathway, operating in the plastids, is responsible for the formation of essential oil monoterpenes and linalyl acetate, some sesquiterpenes, diterpenes, and carotenoids and phytol. The mevalonate pathway, operating in the cytosol, gives rise to triterpenes, sterols, and most sesquiterpenes.

C5 isoprenoid biosynthesis, mevalonate pathway (module M00095, complete in this genome):
1) Acetyl-CoA <=> Acetoacetyl-CoA. 2 Acetyl-CoA <=> CoA + Acetoacetyl-CoA (R00238, EC 2.3.1.9). Catalysed by acetyl-CoA C-acetyltransferase: ACAT1 (125910288), ACAT2 (125939023).
2) Acetoacetyl-CoA + Acetyl-CoA => (S)-3-Hydroxy-3-methylglutaryl-CoA. (S)-3-Hydroxy-3-methylglutaryl-CoA + CoA <=> Acetyl-CoA + H2O + Acetoacetyl-CoA (R01978, EC 2.3.3.10). Catalysed by hydroxymethylglutaryl-CoA synthase: HMGCS2 (125912194), HMGCS1 (125934614).
3) (S)-3-Hydroxy-3-methylglutaryl-CoA => (R)-Mevalonate. (R)-Mevalonate + CoA + 2 NADP+ <=> (S)-3-Hydroxy-3-methylglutaryl-CoA + 2 NADPH + 2 H+ (R02082, EC 1.1.1.34). Catalysed by hydroxymethylglutaryl-CoA reductase (NADPH): HMGCR (125935747).
4) (R)-Mevalonate => (R)-5-Phosphomevalonate. ATP + (R)-Mevalonate <=> ADP + (R)-5-Phosphomevalonate (R02245, EC 2.7.1.36). Catalysed by mevalonate kinase: MVK (125914047).
5) (R)-5-Phosphomevalonate => (R)-5-Diphosphomevalonate. ATP + (R)-5-Phosphomevalonate <=> ADP + (R)-5-Diphosphomevalonate (R03245, EC 2.7.4.2). Catalysed by phosphomevalonate kinase: PMVK (125925734).
6) (R)-5-Diphosphomevalonate => Isopentenyl diphosphate. ATP + (R)-5-Diphosphomevalonate <=> ADP + Orthophosphate + Isopentenyl diphosphate + CO2 (R01121, EC 4.1.1.33). Catalysed by diphosphomevalonate decarboxylase: MVD (125916506).
7) Isopentenyl diphosphate <=> Dimethylallyl diphosphate (R01123, EC 5.3.3.2). Catalysed by isopentenyl-diphosphate Delta-isomerase: IDI1 (125919948).

C10-C20 isoprenoid biosynthesis, non-plant eukaryotes (module M00367, complete in this genome):
1) Dimethylallyl diphosphate + Isopentenyl diphosphate => Geranyl diphosphate. Dimethylallyl diphosphate + Isopentenyl diphosphate <=> Diphosphate + Geranyl diphosphate (R01658, EC 2.5.1.1). Catalysed by farnesyl diphosphate synthase: FDPS (125925704); geranylgeranyl diphosphate synthase, type III: GGPS1 (125932587).
2) Geranyl diphosphate + Isopentenyl diphosphate => trans,trans-Farnesyl diphosphate. Geranyl diphosphate + Isopentenyl diphosphate <=> Diphosphate + trans,trans-Farnesyl diphosphate (R02003, EC 2.5.1.10). Catalysed by farnesyl diphosphate synthase: FDPS; geranylgeranyl diphosphate synthase, type III: GGPS1.
3) trans,trans-Farnesyl diphosphate + Isopentenyl diphosphate => Geranylgeranyl diphosphate. trans,trans-Farnesyl diphosphate + Isopentenyl diphosphate <=> Diphosphate + Geranylgeranyl diphosphate (R02061, EC 2.5.1.29). Catalysed by geranylgeranyl diphosphate synthase, type III: GGPS1.

Further reactions:
trans,trans-Farnesyl diphosphate => ditrans,polycis-Polyprenyl diphosphate. trans,trans-Farnesyl diphosphate + n Isopentenyl diphosphate <=> ditrans,polycis-Polyprenyl diphosphate + n Diphosphate (R05556, EC 2.5.1.87). Catalysed by ditrans,polycis-polyprenyl diphosphate synthase: DHDDS (125912907); dehydrodolichyl diphosphate syntase complex subunit NUS1: 125916884, 125916888.
trans,trans-Farnesyl diphosphate => all-trans-Decaprenyl diphosphate. trans,trans-Farnesyl diphosphate + 7 Isopentenyl diphosphate <=> all-trans-Decaprenyl diphosphate + 7 Diphosphate (R09249, EC 2.5.1.91). Catalysed by decaprenyl-diphosphate synthase subunit 1: PDSS1 (125918658); decaprenyl-diphosphate synthase subunit 2: PDSS2 (125938759).
trans,trans-Farnesyl diphosphate => S-Farnesyl protein. trans,trans-Farnesyl diphosphate + Protein-cysteine <=> S-Farnesyl protein + Diphosphate (R09844, EC 2.5.1.58). Catalysed by protein farnesyltransferase subunit beta: FNTB (125908716); protein farnesyltransferase/geranylgeranyltransferase type-1 subunit alpha: FNTA (125923847).
S-Farnesyl protein => Protein C-terminal S-farnesyl-L-cysteine. S-Farnesyl protein + H2O <=> Protein C-terminal S-farnesyl-L-cysteine + Peptide (R09845, EC 3.4.24.84). Catalysed by STE24 endopeptidase: ZMPSTE24 (125913690); intramembrane prenyl-peptidase: RCE1 (125911863).
Protein C-terminal S-farnesyl-L-cysteine => Protein C-terminal S-farnesyl-L-cysteine methyl ester. S-Adenosyl-L-methionine + Protein C-terminal S-farnesyl-L-cysteine <=> S-Adenosyl-L-homocysteine + Protein C-terminal S-farnesyl-L-cysteine methyl ester (R04496, EC 2.1.1.100). Catalysed by protein-S-isoprenylcysteine O-methyltransferase: ICMT (125913172).
Farnesylcysteine => 2-trans,6-trans-Farnesal. Farnesylcysteine + Oxygen + H2O <=> 2-trans,6-trans-Farnesal + L-Cysteine + Hydrogen peroxide (R09562, EC 1.8.3.5, 1.8.3.6). Catalysed by prenylcysteine oxidase / farnesylcysteine lyase: PCYOX1 (125937076).

Compounds on the reference map, across all species:
Pyruvate; Acetyl-CoA; D-Glyceraldehyde 3-phosphate; Isopentenyl diphosphate; Dimethylallyl diphosphate; Acetoacetyl-CoA; Geranyl diphosphate; Geranylgeranyl diphosphate; (S)-3-Hydroxy-3-methylglutaryl-CoA; (R)-Mevalonate; trans,trans-Farnesyl diphosphate; (R)-5-Phosphomevalonate; (2E,6E)-Farnesol; (R)-5-Diphosphomevalonate; all-trans-Hexaprenyl diphosphate; cis-1,4-Polyisoprene; 2-trans,6-trans-Farnesal; all-trans-Nonaprenyl diphosphate; all-trans-Octaprenyl diphosphate; all-trans-Heptaprenyl diphosphate; all-trans-Pentaprenyl diphosphate; Protein C-terminal S-farnesyl-L-cysteine; di-trans,poly-cis-Undecaprenyl diphosphate; Protein C-terminal S-farnesyl-L-cysteine methyl ester; Phytyl diphosphate; ditrans,polycis-Polyprenyl diphosphate; Polyprenol; 2-C-Methyl-D-erythritol 4-phosphate; 4-(Cytidine 5'-diphospho)-2-C-methyl-D-erythritol; 2-Phospho-4-(cytidine 5'-diphospho)-2-C-methyl-D-erythritol; 1-Deoxy-D-xylulose 5-phosphate; 2-C-Methyl-D-erythritol 2,4-cyclodiphosphate; 1-Hydroxy-2-methyl-2-butenyl 4-diphosphate; Isoprene; 2-cis,6-trans-Farnesyl diphosphate; all-trans-Decaprenyl diphosphate; trans,octacis-Decaprenyl diphosphate; Farnesylcysteine; 2-cis,6-cis-Farnesyl diphosphate; tritrans,heptacis-Undecaprenyl diphosphate; trans,polycis-Polyprenyl diphosphate; S-Farnesyl protein; trans,trans-Farnesyl phosphate; Isopentenyl phosphate; (R)-Mevalonate 3-phosphate; (R)-Mevalonate 3,5-bisphosphate; trans-Anhydromevalonate 5-phosphate

Modules complete in this genome:
C10-C20 isoprenoid biosynthesis, non-plant eukaryotes (M00367)
C5 isoprenoid biosynthesis, mevalonate pathway (M00095)

Related pathways:
Glycolysis / Gluconeogenesis; Steroid biosynthesis; Ubiquinone and other terpenoid-quinone biosynthesis; Cysteine and methionine metabolism; N-Glycan biosynthesis
